Menaquinone biosynthesis in Levilactobacillus namurensis DSM 19117

Class: Quinol/quinone metabolism. Proteins placed by automatic annotation (unreviewed entries).

Sub-pathway: menaquinol from 1,4-dihydroxy-2-naphthoate
Step 2 of 2: demethylmenaquinone methyltransferase (EC 2.1.1.163). Genes: menG (FD30_GL000955, A0A0R1JPG8)
  a 2-demethylmenaquinol + S-adenosyl-L-methionine = a menaquinol + S-adenosyl-L-homocysteine + H(+) [RHEA:42640]

Not placed at a step:
Other members. Genes: FD30_GL000312 (A0A0R1K336)
